# Solute transport > primary active transport > P-type ATPase superfamily > P4 family

Organism: Musa acuminata
Source: MapMan bin assignment (PLAZA 5.0)

Solute transport > primary active transport > P-type ATPase superfamily > P4 family > phospholipid flippase complex (28):
Ma06_g02680, Ma06_g10750, Ma02_g21310, Ma07_g09000, Ma02_g13300, Ma05_g07390, Ma08_g32180, Ma03_g32250, Ma04_g38380, Ma10_g20280, Ma08_g22280, Ma05_g30110, Ma07_g13420, Ma09_g04940, Ma04_g38370, Ma11_g23970, Ma09_g17180, Ma04_g35940, Ma03_g09330, Ma06_g33900, Ma10_g01720, Ma04_g38390, Ma06_g33910, Ma07_g01140, Ma07_g17810,
Ma06_g21490, Ma10_g21210, Ma01_g13990

Identifier: 24.1.2.4
Parent bin: Solute transport > primary active transport > P-type ATPase superfamily
Child terms with annotated genes: Solute transport > primary active transport > P-type ATPase superfamily > P4 family > phospholipid flippase complex (28)
